One subsystem of EMBL GEMs Cellulomonas cellasea DSM 20118, a genome-scale metabolic model of Cellulomonas cellasea DSM 20118: 3 reactions and 2 genes.
The model file names no subsystems; reactions are grouped by the subsystem or pathway that their identifiers have in BiGG, VMH, KEGG or MetaCyc, so a group may be only a fragment of its pathway.

reaction | equation | compartment | EC | gene rule | PMID
Acetoin dehydrogenase | NAD+ + R Acetoin => H+ + NADH + Diacetyl | cytosol | 1.1.1.303 | WP_034628424.1 | -
Acetoin dehydrogenase | NADP+ + R Acetoin => H+ + NADPH + Diacetyl | cytosol | - | WP_034628424.1 | -
HCO3 equilibration reaction | CO2 + H2O <=> H+ + Bicarbonate | cytosol | 4.2.1.1 | WP_034632556.1 (can also be spontaneous) | -

Genes: WP_034628424.1, WP_034632556.1

Subsystem: Butanoate metabolism